Organism: Nonomuraea endophytica. Proteins placed by automatic annotation (unreviewed entries).

Sub-pathway: UDP-alpha-D-glucuronate from UDP-alpha-D-glucose
Step 1 of 1: UDP-glucose 6-dehydrogenase (EC 1.1.1.22). Genes: HNR40_000254 (A0A7W7ZXP7), HNR40_002817 (A0A7W8A1P2), HNR40_000893 (A0A7W8EEJ4)
  UDP-alpha-D-glucose + 2 NAD(+) + H2O = UDP-alpha-D-glucuronate + 2 NADH + 3 H(+) [RHEA:23596]

Pathway: UDP-alpha-D-glucuronate biosynthesis (nucleotide-sugar biosynthesis) in Nonomuraea endophytica.
